MapMan bin: Amino acid metabolism > biosynthesis > aspartate family > aspartate-derived amino acids > methionine > transsulfuration pathway > cystathionine beta-lyase
Species: Lactuca sativa
Database: MapMan bin assignment (PLAZA 5.0)
Identifier: 4.1.2.2.6.1.2
Parent bin: Amino acid metabolism > biosynthesis > aspartate family > aspartate-derived amino acids > methionine > transsulfuration pathway

Genes assigned to this bin (1):
- Lsat_1_v5_gn_8_82641
